L-methionine biosynthesis via salvage pathway in Mycolicibacterium austroafricanum

Class: Amino-acid biosynthesis. Proteins placed by automatic annotation (unreviewed entries).

Sub-pathway: S-methyl-5-thio-alpha-D-ribose 1-phosphate from S-methyl-5'-thioadenosine (phosphorylase route)
Step 1 of 1: S-methyl-5'-thioadenosine phosphorylase (EC 2.4.2.28). Genes: mtnP (AELLOGFF_00799, A0A5S9PYS5)
  S-methyl-5'-thioadenosine + phosphate = 5-(methylsulfanyl)-alpha-D-ribose 1-phosphate + adenine [RHEA:11852]

Not placed at a step:
Other members. Genes: mtnN (AELLOGFF_04240, A0A5S9QMF3)
